Organism: Ceratophyllum demersum
Source: MapMan bin assignment (PLAZA 5.0)

Genes assigned to this bin (2):
- CDE01G0348
- CDE02G0814

MapMan bin: Photosynthesis > photophosphorylation > cytochrome b6/f complex > assembly > assembly factor (HCF164)
Identifier: 1.1.2.9.5
Parent bin: Photosynthesis > photophosphorylation > cytochrome b6/f complex > assembly
